Organism: Achromobacter anxifer. Proteins placed by automatic annotation (unreviewed entries).

Member: chorismate lyase (EC 4.1.3.40). Genes: ubiC (LMG26858_04898, A0A6S7EIK9)
  chorismate = 4-hydroxybenzoate + pyruvate [RHEA:16505]
Member: 4-hydroxybenzoate polyprenyltransferase (EC 2.5.1.39). Genes: ubiA (LMG26858_03423, A0A6S7DXQ4)
  all-trans-octaprenyl diphosphate + 4-hydroxybenzoate = 4-hydroxy-3-(all-trans-octaprenyl)benzoate + diphosphate [RHEA:27782]
Member: 2-methoxy-6-polyprenyl-1,4-benzoquinol methylase (EC 2.1.1.201); demethylmenaquinone methyltransferase (EC 2.1.1.163). Genes: ubiE (LMG26858_02075, A0A6S7DL63)
  a 2-methoxy-6-(all-trans-polyprenyl)benzene-1,4-diol + S-adenosyl-L-methionine = a 5-methoxy-2-methyl-3-(all-trans-polyprenyl)benzene-1,4-diol + S-adenosyl-L-homocysteine + H(+) [RHEA:28286]
  a 2-demethylmenaquinol + S-adenosyl-L-methionine = a menaquinol + S-adenosyl-L-homocysteine + H(+) [RHEA:42640]
Member: 4-hydroxy-3-polyprenylbenzoate decarboxylase (EC 4.1.1.98). Genes: ubiD (LMG26858_05003, A0A6S7EM84)
  a 4-hydroxy-3-(all-trans-polyprenyl)benzoate + H(+) = a 2-(all-trans-polyprenyl)phenol + CO2 [RHEA:41680]
Member: 3-demethylubiquinol 3-O-methyltransferase (EC 2.1.1.64); 2-polyprenyl-6-hydroxyphenol methylase (EC 2.1.1.222). Genes: ubiG (LMG26858_01483, A0A6S7CPP0)
  a 3-demethylubiquinol + S-adenosyl-L-methionine = a ubiquinol + S-adenosyl-L-homocysteine + H(+) [RHEA:44380]
  a 3-(all-trans-polyprenyl)benzene-1,2-diol + S-adenosyl-L-methionine = a 2-methoxy-6-(all-trans-polyprenyl)phenol + S-adenosyl-L-homocysteine + H(+) [RHEA:31411]
Member: 3-demethoxyubiquinol 3-hydroxylase (EC 1.14.99.60). Genes: coq7 (LMG26858_02470, A0A6S7DUN3)
  a 5-methoxy-2-methyl-3-(all-trans-polyprenyl)benzene-1,4-diol + AH2 + O2 = a 3-demethylubiquinol + A + H2O [RHEA:50908]
Other members. Genes: ubiH (LMG26858_00229, A0A6S7BXJ9), ubiF (LMG26858_01946, A0A6S7CPE9), ubiT (LMG26858_03296, A0A6S7DAJ5), yhbU (LMG26858_03294, A0A6S7DX96), ubiV (LMG26858_03295, A0A6S7DZZ6), ubiK (LMG26858_04795, A0A6S7EQD4), ubiJ (LMG26858_06209, A0A6S7EUU3), ubiB (LMG26858_06208, A0A6S7EXJ7)

Pathway: ubiquinone biosynthesis (cofactor biosynthesis) in Achromobacter anxifer.
